N-acetylneuraminate metabolism in Cinclus mexicanus

Class: Amino-sugar metabolism. Proteins placed by automatic annotation (unreviewed entries).

Member: N-acylneuraminate cytidylyltransferase (EC 2.7.7.43). Genes: Cmas (CINMEX_R02177, A0A7L2JLR9)
  an N-acylneuraminate + CTP = a CMP-N-acyl-beta-neuraminate + diphosphate [RHEA:11344]
